Phenylalanine metabolism - Afipia carboxidovorans OM4
KEGG pathway oco00360
Organism: Afipia carboxidovorans OM4 (Prokaryotes > Bacteria > Alphaproteobacteria > Afipia)
Genes are placed on KEGG's reference pathway by orthology. The organism may not use every step.
Class: Metabolism > Amino acid metabolism

## Reactions
- (3S)-3-Hydroxyadipyl-CoA => 3-Oxoadipyl-CoA. (3S)-3-Hydroxyadipyl-CoA + NAD+ <=> 3-Oxoadipyl-CoA + NADH + H+ (R06941, EC 1.1.1.157). Catalysed by 3-hydroxybutyryl-CoA dehydrogenase: hbdA (OCA4_c31440).
- Phenylpyruvate <=> L-Phenylalanine. L-Phenylalanine + 2-Oxoglutarate <=> Phenylpyruvate + L-Glutamate (R00694, EC 2.6.1.1, 2.6.1.9). Catalysed by aspartate aminotransferase: aatA (OCA4_c09350); histidinol-phosphate aminotransferase: hisC (OCA4_c31270).
- D-Phenylalanine <=> Phenylpyruvate. D-Phenylalanine + 2-Oxoglutarate <=> Phenylpyruvate + D-Glutamate (R01582, EC 2.6.1.21). Catalysed by D-alanine transaminase: dat (OCA4_c19280).
- 2-Phenylacetamide => Phenylacetic acid. 2-Phenylacetamide + H2O <=> Phenylacetic acid + Ammonia (R02540, EC 3.5.1.4). Catalysed by amidase: OCA4_c04050.
- Phenethylamine <=> Phenylacetaldehyde. Phenethylamine + Oxygen + H2O <=> Phenylacetaldehyde + Ammonia + Hydrogen peroxide (R02613, EC 1.4.3.4). Catalysed by monoamine oxidase: OCA4_c02180.
